Vitamin B6 metabolism in unclassified Lachnoclostridium (metagenomic species pangenome msp_0591)
Subsystem of Gut microbiome atlas model msp_0591, a genome-scale metabolic model of unclassified Lachnoclostridium (metagenomic species pangenome msp_0591). It holds 7 reactions.
The model file names no subsystems; reactions are grouped by the subsystem or pathway that their identifiers have in BiGG, VMH, KEGG or MetaCyc, so a group may be only a fragment of its pathway.

1. ATP:pyridoxal 5'-phosphotransferase, EC 2.7.1.35
   ATP + Pyridoxal -> ADP + Pyridoxal phosphate  (cytosol)

2. ATP:pyridoxal 5'-phosphotransferase, EC 2.7.1.35
   ATP + Pyridoxol -> ADP + Pyridoxine phosphate  (cytosol)

3. ATP:pyridoxal 5'-phosphotransferase, EC 2.7.1.35
   ATP + PM -> ADP + Pyridoxamine phosphate  (cytosol)

4. O-Phospho-4-hydroxy-L-threonine:2-oxoglutarate aminotransferase, EC 2.6.1.52
   2-Oxoglutarate + 4-(Phosphonooxy)-threonine <-> L-Glutamate + 2-Oxo-3-hydroxy-4-phosphobutanoate  (cytosol)

5. O-Phospho-4-hydroxy-L-threonine phospho-lyase (adding water), EC 4.2.3.1
   H2O + 4-(Phosphonooxy)-threonine -> Phosphate + H+ + 4-Hydroxy-L-threonine  (cytosol)

6. NAD-dependent threonine 4-phosphate dehydrogenase, EC 1.1.1.262
   NAD + 4-(Phosphonooxy)-threonine <-> NADH + H+ + 2-Amino-3-oxo-4-phosphonooxybutyrate  (cytosol)

7. rxn05116
   H+ + 2-Amino-3-oxo-4-phosphonooxybutyrate -> CO2 + 3-Amino-2-oxopropyl phosphate  (cytosol)